One carbon pool by folate - Balaenoptera musculus (blue whale)
KEGG pathway bmus00670
Organism: Balaenoptera musculus (blue whale) (Eukaryotes > Animals > Mammals > Artiodactyla)
Projected from a reference pathway through KEGG orthologs, so not all of it need apply to this organism.
Class: Metabolism > Metabolism of cofactors and vitamins

C1-unit interconversion, eukaryotes (module M00141, complete in this genome):
Step 1: Tetrahydrofolate <=> 5,10-Methylenetetrahydrofolate. 5,10-Methylenetetrahydrofolate + Glycine + H2O <=> Tetrahydrofolate + L-Serine (R00945, EC 2.1.2.1). Catalysed by glycine hydroxymethyltransferase: SHMT1 (118886575), SHMT2 (118901928).
Step 2: 5,10-Methylenetetrahydrofolate <=> 5,10-Methenyltetrahydrofolate. 5,10-Methylenetetrahydrofolate + NADP+ <=> 5,10-Methenyltetrahydrofolate + NADPH (R01220, EC 1.5.1.5). Catalysed by methylenetetrahydrofolate dehydrogenase (NADP+) / methenyltetrahydrofolate cyclohydrolase / formyltetrahydrofolate synthetase: MTHFD1 (118889664). Alternatively: 5,10-Methylenetetrahydrofolate + NAD+ <=> 5,10-Methenyltetrahydrofolate + NADH (R01218, EC 1.5.1.15). Catalysed by methylenetetrahydrofolate dehydrogenase(NAD+) / 5,10-methenyltetrahydrofolate cyclohydrolase: MTHFD2L (118895519), MTHFD2 (118905961).
Step 3: 5,10-Methenyltetrahydrofolate <=> 10-Formyltetrahydrofolate. 5,10-Methenyltetrahydrofolate + H2O <=> 10-Formyltetrahydrofolate + H+ (R01655, EC 3.5.4.9). Catalysed by methylenetetrahydrofolate dehydrogenase (NADP+) / methenyltetrahydrofolate cyclohydrolase / formyltetrahydrofolate synthetase: MTHFD1; methylenetetrahydrofolate dehydrogenase(NAD+) / 5,10-methenyltetrahydrofolate cyclohydrolase: MTHFD2L, MTHFD2.
Step 4: 10-Formyltetrahydrofolate <=> Tetrahydrofolate. Tetrahydrofolate + Formate + ATP <=> ADP + Orthophosphate + 10-Formyltetrahydrofolate (R00943, EC 6.3.4.3). Catalysed by methylenetetrahydrofolate dehydrogenase (NADP+) / methenyltetrahydrofolate cyclohydrolase / formyltetrahydrofolate synthetase: MTHFD1; monofunctional C1-tetrahydrofolate synthase, mitochondrial: MTHFD1L (118904916).

Methionine degradation (module M00035, complete in this genome):
Step 1: L-Methionine => S-Adenosyl-L-methionine. Orthophosphate + Diphosphate + S-Adenosyl-L-methionine <=> ATP + L-Methionine + H2O (R00177, EC 2.5.1.6). Catalysed by S-adenosylmethionine synthetase: MAT1A (118882605), MAT2B (118892941), MAT2A (118905679).
Step 2: S-Adenosyl-L-methionine => S-Adenosyl-L-homocysteine. S-Adenosyl-L-methionine + DNA cytosine <=> S-Adenosyl-L-homocysteine + 5-Methylcytosine in DNA (R04858, EC 2.1.1.37). Catalysed by DNA (cytosine-5)-methyltransferase 1: DNMT1 (118892007); DNA (cytosine-5)-methyltransferase 3: DNMT3A (118905924).
Step 3: S-Adenosyl-L-homocysteine => L-Homocysteine. S-Adenosyl-L-homocysteine + H2O <=> Adenosine + L-Homocysteine (R00192, EC 3.13.2.1). Catalysed by adenosylhomocysteinase: AHCY (118881205), 118888136, 118888472, AHCYL1 (118893490), AHCYL2 (118900964).
Step 4: L-Serine + L-Homocysteine => L-Cystathionine. L-Serine + L-Homocysteine <=> L-Cystathionine + H2O (R01290, EC 4.2.1.22). Catalysed by cystathionine beta-synthase: CBS (118894704).

Betaine biosynthesis, choline => betaine (module M00555, complete in this genome):
Step 1: Choline => Betaine aldehyde. Choline + Acceptor <=> Betaine aldehyde + Reduced acceptor (R01025, EC 1.1.99.1). Catalysed by choline dehydrogenase: CHDH (118903386).
Step 2: Betaine aldehyde => Betaine. Betaine aldehyde + NAD+ + H2O <=> Betaine + NADH + 2 H+ (R02565, EC 1.2.1.8). Catalysed by aldehyde dehydrogenase family 7 member A1: 118892669, ALDH7A1 (118893577). Alternatively: Betaine aldehyde + NADP+ + H2O <=> Betaine + NADPH + 2 H+ (R02566, EC 1.2.1.8). Catalysed by aldehyde dehydrogenase family 7 member A1: 118892669, ALDH7A1.

Betaine metabolism, animals, betaine => glycine (module M00974, complete in this genome):
Step 1: Betaine => N,N-Dimethylglycine. Betaine + L-Homocysteine <=> N,N-Dimethylglycine + L-Methionine (R02821, EC 2.1.1.5). Catalysed by betaine-homocysteine S-methyltransferase: BHMT (118892398).
Step 2: N,N-Dimethylglycine => Sarcosine. N,N-Dimethylglycine + Tetrahydrofolate + Electron-transferring flavoprotein <=> Sarcosine + 5,10-Methylenetetrahydrofolate + Reduced electron-transferring flavoprotein (R01565, EC 1.5.8.4). Catalysed by dimethylglycine dehydrogenase: DMGDH (118892301).
Step 3: Sarcosine => Glycine. Sarcosine + Tetrahydrofolate + Electron-transferring flavoprotein <=> Glycine + 5,10-Methylenetetrahydrofolate + Reduced electron-transferring flavoprotein (R00611, EC 1.5.8.3). Catalysed by sarcosine dehydrogenase: SARDH (118896710).

Further reactions:
L-Cystathionine => L-Cysteine. L-Cystathionine + H2O <=> L-Cysteine + Ammonia + 2-Oxobutanoate (R01001, EC 4.4.1.1). Catalysed by cystathionine gamma-lyase: CTH (118900928).
5-Methyltetrahydrofolate <=> Tetrahydrofolate. 5-Methyltetrahydrofolate + L-Homocysteine <=> Tetrahydrofolate + L-Methionine (R00946, EC 2.1.1.13). Catalysed by 5-methyltetrahydrofolate--homocysteine methyltransferase: MTR (118882486).
Tetrahydrofolate <=> 5,10-Methylenetetrahydrofolate. [Protein]-S8-aminomethyldihydrolipoyllysine + Tetrahydrofolate <=> Dihydrolipoylprotein + 5,10-Methylenetetrahydrofolate + Ammonia (R04125, EC 2.1.2.10). Catalysed by glycine cleavage system T protein (aminomethyltransferase): AMT (118903779).
5,10-Methylenetetrahydrofolate => 5-Methyltetrahydrofolate. 5-Methyltetrahydrofolate + NADP+ <=> 5,10-Methylenetetrahydrofolate + NADPH + H+ (R01224, EC 1.5.1.53). Catalysed by methylenetetrahydrofolate reductase (NADPH): MTHFR (118905488).
5,10-Methylenetetrahydrofolate <=> Dihydrofolate. dUMP + 5,10-Methylenetetrahydrofolate <=> Dihydrofolate + dTMP (R02101, EC 2.1.1.45). Catalysed by thymidylate synthase: TYMS (118879861), 118901166.
Dihydrofolate <=> Tetrahydrofolate. Tetrahydrofolate + NAD+ <=> Dihydrofolate + NADH + H+ (R00936, EC 1.5.1.3). Catalysed by dihydrofolate reductase: DHFR (118892459), 118895638, 118898974, 118900683.
Dihydrofolate <=> Tetrahydrofolate. Tetrahydrofolate + NADP+ <=> Dihydrofolate + NADPH + H+ (R00939, EC 1.5.1.3). Catalysed by dihydrofolate reductase: DHFR, 118895638, 118898974, 118900683.
5,10-Methenyltetrahydrofolate => Folinic acid. Folinic acid <=> 5,10-Methenyltetrahydrofolate + H2O (R02300, EC 2.1.2.10). Catalysed by glycine cleavage system T protein (aminomethyltransferase): AMT.
Folinic acid => 5,10-Methenyltetrahydrofolate. ATP + Folinic acid + H+ <=> ADP + Orthophosphate + 5,10-Methenyltetrahydrofolate (R02301, EC 6.3.3.2). Catalysed by 5-formyltetrahydrofolate cyclo-ligase: MTHFS (118890958).
5,10-Methenyltetrahydrofolate <=> 5-Formiminotetrahydrofolate. 5-Formiminotetrahydrofolate + H+ <=> 5,10-Methenyltetrahydrofolate + Ammonia (R02302, EC 4.3.1.4). Catalysed by glutamate formiminotransferase / formiminotetrahydrofolate cyclodeaminase: FTCD (118894653).
5-Formiminotetrahydrofolate <=> Tetrahydrofolate. 5-Formiminotetrahydrofolate + L-Glutamate <=> Tetrahydrofolate + N-Formimino-L-glutamate (R02287, EC 2.1.2.5). Catalysed by glutamate formiminotransferase / formiminotetrahydrofolate cyclodeaminase: FTCD.
5,10-Methenyltetrahydrofolate => Tetrahydrofolate. 5'-Phosphoribosylglycinamide + 5,10-Methenyltetrahydrofolate + H2O <=> 5'-Phosphoribosyl-N-formylglycinamide + Tetrahydrofolate (R04326, EC 2.1.2.2). Catalysed by phosphoribosylamine--glycine ligase / phosphoribosylglycinamide formyltransferase / phosphoribosylformylglycinamidine cyclo-ligase: GART (118894582).
Folinic acid => Tetrahydrofolate. Folinic acid + L-Glutamate <=> Tetrahydrofolate + N-Formyl-L-glutamate (R03189, EC 2.1.2.5). Catalysed by glutamate formiminotransferase / formiminotetrahydrofolate cyclodeaminase: FTCD.
10-Formyltetrahydrofolate => Tetrahydrofolate. 10-Formyltetrahydrofolate + NADP+ + H2O <=> Tetrahydrofolate + CO2 + NADPH + H+ (R00941, EC 1.5.1.6). Catalysed by formyltetrahydrofolate dehydrogenase: ALDH1L2 (118901863), ALDH1L1 (118903706).
10-Formyltetrahydrofolate <=> Tetrahydrofolate. 10-Formyltetrahydrofolate + 5'-Phosphoribosylglycinamide <=> Tetrahydrofolate + 5'-Phosphoribosyl-N-formylglycinamide (R04325, EC 2.1.2.2). Catalysed by phosphoribosylamine--glycine ligase / phosphoribosylglycinamide formyltransferase / phosphoribosylformylglycinamidine cyclo-ligase: GART.
10-Formyltetrahydrofolate <=> Tetrahydrofolate. 10-Formyltetrahydrofolate + 1-(5'-Phosphoribosyl)-5-amino-4-imidazolecarboxamide <=> Tetrahydrofolate + 1-(5'-Phosphoribosyl)-5-formamido-4-imidazolecarboxamide (R04560, EC 2.1.2.3). Catalysed by phosphoribosylaminoimidazolecarboxamide formyltransferase / IMP cyclohydrolase: ATIC (118898417).
Glycine + S-Adenosyl-L-methionine => Sarcosine + S-Adenosyl-L-homocysteine. S-Adenosyl-L-methionine + Glycine <=> S-Adenosyl-L-homocysteine + Sarcosine (R00367, EC 2.1.1.20). Catalysed by glycine N-methyltransferase: 118903492.
L-Homocysteine => L-Methionine. S-Methyl-L-methionine + L-Homocysteine <=> 2 L-Methionine (R11063, EC 2.1.1.10). Catalysed by homocysteine S-methyltransferase: BHMT2 (118892302).
Folate => Tetrahydrofolate. Tetrahydrofolate + 2 NAD+ <=> Folate + 2 NADH + 2 H+ (R00937, EC 1.5.1.3). Catalysed by dihydrofolate reductase: DHFR, 118895638, 118898974, 118900683.
Folate => Tetrahydrofolate. Tetrahydrofolate + 2 NADP+ <=> Folate + 2 NADPH + 2 H+ (R00940, EC 1.5.1.3). Catalysed by dihydrofolate reductase: DHFR, 118895638, 118898974, 118900683.
Folate <=> Dihydrofolate. Dihydrofolate + NAD+ <=> Folate + NADH + H+ (R02235, EC 1.5.1.3). Catalysed by dihydrofolate reductase: DHFR, 118895638, 118898974, 118900683.
Folate <=> Dihydrofolate. Dihydrofolate + NADP+ <=> Folate + NADPH + H+ (R02236, EC 1.5.1.3). Catalysed by dihydrofolate reductase: DHFR, 118895638, 118898974, 118900683.

Other genes on the map:
GLDC (118896876): glycine dehydrogenase (decarboxylating), mitochondrial [K00281; EC 1.4.4.2]
118898130: LOW QUALITY PROTEIN: dihydrolipoyl dehydrogenase, mitochondrial-like [K00382; EC 1.8.1.4]
DLD (118900721): LOW QUALITY PROTEIN: dihydrolipoyl dehydrogenase, mitochondrial [K00382; EC 1.8.1.4]
118883331: glycine cleavage system H protein, mitochondrial-like [K02437]
GCSH (118885262): glycine cleavage system H protein, mitochondrial [K02437]
118887075: glycine cleavage system H protein, mitochondrial-like [K02437]
118888495: glycine cleavage system H protein, mitochondrial-like [K02437]
118893345: glycine cleavage system H protein, mitochondrial-like isoform X1 [K02437]
118893621: glycine cleavage system H protein, mitochondrial-like [K02437]
118894893: glycine cleavage system H protein, mitochondrial-like [K02437]
118896135: glycine cleavage system H protein, mitochondrial-like [K02437]
118901030: glycine cleavage system H protein, mitochondrial [K02437]
118902442: glycine cleavage system H protein, mitochondrial-like [K02437]

Modules complete in this genome:
Methionine degradation (M00035)
C1-unit interconversion, eukaryotes (M00141)
Cysteine biosynthesis, homocysteine + serine => cysteine (M00338)
Betaine biosynthesis, choline => betaine (M00555)
Glycine cleavage system (M00621)
Betaine metabolism, animals, betaine => glycine (M00974)
